MapMan bin: Cell cycle organisation > DNA replication > preinitiation > chromatin stabilizing factor (TSK)
Species: Helianthus annuus
Database: MapMan bin assignment (PLAZA 5.0)
Identifier: 13.2.1.7
Parent bin: Cell cycle organisation > DNA replication > preinitiation

Genes assigned to this bin (1):
- HanXRQChr02g0043651
